One subsystem of EMBL GEMs Lactobacillus heilongjiangensis DSM 28069, a genome-scale metabolic model of Lactobacillus heilongjiangensis DSM 28069: 21 reactions and 10 genes.
The model file names no subsystems; reactions are grouped by the subsystem or pathway that their identifiers have in BiGG, VMH, KEGG or MetaCyc, so a group may be only a fragment of its pathway.

1. Homoserine O trans acetylase, EC 2.3.1.31
   Acetyl-CoA + L-Homoserine ⇌ CoA + O Acetyl L homoserine  (cytosol)
   Genes: WP_041500453.1

2. O acetylhomoserine  thiol  lyase, EC 2.5.1.49
   Hydrogen sulfide + O Acetyl L homoserine → Acetate + H+ + L-Homocysteine  (cytosol)
   Genes: WP_041499630.1

3. Homocysteine S-methyltransferase, EC 2.1.1.10
   S-Adenosyl-L-methionine + L-Homocysteine → S-Adenosyl-L-homocysteine + H+ + L-Methionine  (cytosol)
   Genes: WP_041501440.1

4. S-adenosylhomocysteine nucleosidase, EC 3.2.2.9
   S-Adenosyl-L-homocysteine + H2O → Adenine + S-Ribosyl-L-homocysteine  (cytosol)
   Genes: WP_041499463.1

5. S-ribosylhomocysteine cleavage enzyme, EC 4.4.1.21
   S-Ribosyl-L-homocysteine → 4,5-dihydroxy-2,3-pentanedione + L-Homocysteine  (cytosol)
   Genes: WP_041499627.1

6. 4,5-dihydroxy-2,3-pentanedione cyclization (spontaneous)
   4,5-dihydroxy-2,3-pentanedione → H2O + 4-hydroxy-5-methyl-3(2H)-furanone  (cytosol)
   Genes: none (spontaneous)

7. Homocysteine Methyltransferase, EC 2.1.1.10
   L-Homocysteine + S-Methyl-L-methionine → H+ + 2 L-Methionine  (cytosol)
   Genes: WP_041501440.1

8. Methionine adenosyltransferase, EC 2.5.1.6
   ATP + H2O + L-Methionine → S-Adenosyl-L-methionine + Phosphate + Diphosphate  (cytosol)
   Genes: WP_041501579.1

9. Cytosine 5 methyltransferase, EC 2.1.1.37
   S-Adenosyl-L-methionine + Cytosine ⇌ S-Adenosyl-L-homocysteine + H+ + 5-Methylcytosine  (cytosol)

10. Methionine g lyase, EC 4.4.1.11
   H2O + L-Methionine → 2-Oxobutanoate + Ammonium + Methanethiol  (cytosol)
   Genes: WP_041500204.1

11. Methionine oxidation (spontaneous)
   Hydrogen peroxide + L-Methionine → H2O + L-Methionine Sulfoxide  (cytosol)
   Genes: none (spontaneous)

12. L-methionine-S-oxide reductase, EC 1.8.4.14
   L-Methionine Sulfoxide + Reduced thioredoxin → H2O + L-Methionine + Oxidized thioredoxin  (cytosol)
   Genes: WP_041501071.1

13. Methionine oxidation 2 (spontaneous)
   Hydrogen peroxide + L-Methionine → H2O + L-methionine-R-sulfoxide  (cytosol)
   Genes: none (spontaneous)

14. L-methionine-R-sulfoxide reductase, EC 1.8.4.14
   L-methionine-R-sulfoxide + Reduced thioredoxin → H2O + L-Methionine + Oxidized thioredoxin  (cytosol)
   Genes: WP_041501071.1

15. Metb1, EC 2.5.1.48
   L-Cysteine + O Acetyl L homoserine → Acetate + L-Cystathionine + H+  (cytosol)
   Genes: WP_041499630.1

16. Cystathionine g lyase, EC 4.4.1.1
   L-Cystathionine + H2O → 2-Oxobutanoate + L-Cysteine + Ammonium  (cytosol)
   Genes: WP_041499630.1

17. O-succinylhomoserine lyase (L-cysteine), EC 2.5.1.48
   L-Cysteine + O-Succinyl-L-homoserine → L-Cystathionine + H+ + Succinate  (cytosol)
   Genes: WP_041499630.1

18. Cystathionine b-lyase, EC 4.4.1.8
   L-Cystathionine + H2O → L-Homocysteine + Ammonium + Pyruvate  (cytosol)
   Genes: WP_041499064.1 or WP_041499630.1 or WP_041500738.1

19. Homoserine O-succinyltransferase, EC 2.3.1.46
   L-Homoserine + Succinyl-CoA → CoA + O-Succinyl-L-homoserine  (cytosol)
   Genes: WP_041500453.1

20. O-succinylhomoserine lyase (H2S), EC 2.5.1.48
   Hydrogen sulfide + O-Succinyl-L-homoserine → H+ + L-Homocysteine + Succinate  (cytosol)
   Genes: WP_041499630.1

21. O succinylhomoserine lyase  elimination   reversible, EC 4.2.99.9
   H2O + O-Succinyl-L-homoserine → 2-Oxobutanoate + H+ + Ammonium + Succinate  (cytosol)
   Genes: WP_041499630.1

Subsystem: Methionine Metabolism